Isopentenyl diphosphate biosynthesis via DXP pathway in Parasulfuritortus cantonensis

Class: Isoprenoid biosynthesis. Proteins placed by automatic annotation (unreviewed entries).

Sub-pathway: isopentenyl diphosphate from 1-deoxy-D-xylulose 5-phosphate
Step 2 of 6: 2-C-methyl-D-erythritol 4-phosphate cytidylyltransferase (EC 2.7.7.60). Genes: ispD (EZJ19_10130, A0A4R1B9C1)
  2-C-methyl-D-erythritol 4-phosphate + CTP + H(+) = 4-CDP-2-C-methyl-D-erythritol + diphosphate [RHEA:13429]
Step 3 of 6: 4-(cytidine 5'-diphospho)-2-C-methyl-D-erythritol kinase (EC 2.7.1.148). Genes: ispE (EZJ19_12735, A0A4R1B6N4)
  4-CDP-2-C-methyl-D-erythritol + ATP = 4-CDP-2-C-methyl-D-erythritol 2-phosphate + ADP + H(+) [RHEA:18437]
Step 4 of 6: 2-C-methyl-D-erythritol 2,4-cyclodiphosphate synthase (EC 4.6.1.12). Genes: ispF (EZJ19_07590, A0A4R1BDP1)
  4-CDP-2-C-methyl-D-erythritol 2-phosphate = 2-C-methyl-D-erythritol 2,4-cyclic diphosphate + CMP [RHEA:23864]
Step 5 of 6: (E)-4-hydroxy-3-methylbut-2-enyl-diphosphate synthase (flavodoxin) (EC 1.17.7.3). Genes: ispG (EZJ19_03110, A0A4R1BKP6)
  (2E)-4-hydroxy-3-methylbut-2-enyl diphosphate + oxidized [flavodoxin] + H2O + 2 H(+) = 2-C-methyl-D-erythritol 2,4-cyclic diphosphate + reduced [flavodoxin] [RHEA:43604]
Step 6 of 6: 4-hydroxy-3-methylbut-2-enyl diphosphate reductase (EC 1.17.7.4). Genes: ispH (EZJ19_07090, A0A4R1BE79)
  isopentenyl diphosphate + 2 oxidized [2Fe-2S]-[ferredoxin] + H2O = (2E)-4-hydroxy-3-methylbut-2-enyl diphosphate + 2 reduced [2Fe-2S]-[ferredoxin] + 2 H(+) [RHEA:24488]
  dimethylallyl diphosphate + 2 oxidized [2Fe-2S]-[ferredoxin] + H2O = (2E)-4-hydroxy-3-methylbut-2-enyl diphosphate + 2 reduced [2Fe-2S]-[ferredoxin] + 2 H(+) [RHEA:24825]
